Gut microbiome atlas model msp_1728: alpha-Linolenic acid metabolism
Organism: unclassified Sutterellaceae (metagenomic species pangenome msp_1728)
3 reactions.
The model file names no subsystems; reactions are grouped by the subsystem or pathway that their identifiers have in BiGG, VMH, KEGG or MetaCyc, so a group may be only a fragment of its pathway.

- H2O + trans-2-Enoyl-OPC8-CoA => 3-Hydroxy-OPC8-CoA in the cytosol. rxn07679 (EC 4.2.1.17, 4.2.1.74), no gene assigned.
- H2O + trans-2-Enoyl-OPC6-CoA => 3-Hydroxy-OPC6-CoA in the cytosol. rxn07683 (EC 4.2.1.17, 4.2.1.74), no gene assigned.
- H2O + trans-2-Enoyl-OPC4-CoA => 3-Hydroxy-OPC4-CoA in the cytosol. rxn07687 (EC 4.2.1.17, 4.2.1.74), no gene assigned.